Target: A0A8I5ZPS5
Organism: Rattus norvegicus (translated from human by orthology)
Identifier: A0A8I5ZPS5

Regulation collected from pathway and interaction resources:
Myc (Myc proto-oncogene protein) activates A0A8I5ZPS5 [SPIKE; PMID 17093053]